Tetrahydrofolate interconversion in Nibribacter ruber

Class: One-carbon metabolism. Proteins placed by automatic annotation (unreviewed entries).

Member: glycine hydroxymethyltransferase (EC 2.1.2.1). Genes: glyA (GU926_11645, A0A6P1P0U4)
  (6R)-5,10-methylene-5,6,7,8-tetrahydrofolate + glycine + H2O = (6S)-5,6,7,8-tetrahydrofolate + L-serine [RHEA:15481]
Member: methylenetetrahydrofolate reductase (NADH) (EC 1.5.1.54); methylenetetrahydrofolate reductase [NAD(P)H] (EC 1.5.1.20). Genes: metF (GU926_08880, A0A6P1NZG6)
  (6S)-5-methyl-5,6,7,8-tetrahydrofolate + NAD(+) = (6R)-5,10-methylene-5,6,7,8-tetrahydrofolate + NADH + H(+) [RHEA:19821]
Member: methylenetetrahydrofolate dehydrogenase (NADP(+)) (EC 1.5.1.5); methenyltetrahydrofolate cyclohydrolase (EC 3.5.4.9). Genes: folD (GU926_03235, A0A6P1NXE1)
  (6R)-5,10-methylene-5,6,7,8-tetrahydrofolate + NADP(+) = (6R)-5,10-methenyltetrahydrofolate + NADPH [RHEA:22812]
  (6R)-5,10-methenyltetrahydrofolate + H2O = (6R)-10-formyltetrahydrofolate + H(+) [RHEA:23700]
